10089 (GEMsforTrophicLevels): Nucleotide metabolism
Organism: Mus caroli
125 reactions and 155 genes.

1. HMR_3965, EC 3.6.1.23
   dUDP + H2O => dUMP + H+ + Pi  (cytosol)
   Genes: Dut [MGP_CAROLIEiJ_G0024225]

2. HMR_3968, EC 2.7.4.9
   ADP + dUDP <=> ATP + dUMP  (cytosol)
   Genes: Dtymk [MGP_CAROLIEiJ_G0014463]

3. Nucleoside-Triphosphate Diphosphatase (HMR_3966), EC 3.6.1.19
   ATP + H2O => AMP + H+ + PPi  (mitochondria)
   Genes: Itpa [MGP_CAROLIEiJ_G0024312]

4. HMR_3967, EC 2.7.4.14
   CDP + GDP <=> CMP + GTP  (cytosol)
   Genes: Cmpk1 [MGP_CAROLIEiJ_G0026302]

5. HMR_3999, EC 3.6.1.5
   ADP + H2O => AMP + H+ + Pi  (extracellular)
   Genes: Entpd1 [MGP_CAROLIEiJ_G0022942] or Entpd8 [MGP_CAROLIEiJ_G0023247] or Entpd3 [MGP_CAROLIEiJ_G0032818]
   Evidence: PMID 11278936

6. HMR_4024, EC 2.7.4.14, 2.7.4.25
   ADP + CDP <=> ATP + CMP  (cytosol)
   Genes: Cmpk1 [MGP_CAROLIEiJ_G0026302]
   Evidence: PMID 10462544, 11912132, 132087, 7581800, 8867780

7. HMR_4026, EC 2.7.4.14
   ADP + CDP <=> ATP + CMP  (mitochondria)
   Genes: Cmpk2 [MGP_CAROLIEiJ_G0017654]
   Evidence: PMID 10462544, 11912132, 132087, 7581800, 8867780

8. HMR_4054, EC 2.7.1.21
   ATP + thymidine => ADP + dTMP + H+  (cytosol)
   Genes: MGP_CAROLIEiJ_G0017471
   Evidence: PMID 1063125, 14519855, 3457791

9. HMR_4061, EC 3.6.1.39, 3.6.1.5
   H2O + UTP => H+ + Pi + UDP  (extracellular)
   Genes: Entpd1 [MGP_CAROLIEiJ_G0022942] or Entpd8 [MGP_CAROLIEiJ_G0023247] or Entpd3 [MGP_CAROLIEiJ_G0032818]
   Evidence: PMID 15652174, 16752921, 17095758

10. HMR_4083
   adenosine + ATP => ADP + AMP + H+  (mitochondria)
   Genes: Adk [MGP_CAROLIEiJ_G0019004] or Dck [MGP_CAROLIEiJ_G0027379]

11. HMR_4136, EC 3.6.5.1, 3.6.5.2, 3.6.5.3, 3.6.5.4, 3.6.5.5, 3.6.5.6
   GTP + H2O => GDP + H+ + Pi  (extracellular)
   Genes: Dnm3 [MGP_CAROLIEiJ_G0014770] or Eef2 [MGP_CAROLIEiJ_G0015622] or Cant1 [MGP_CAROLIEiJ_G0017484] or Entpd5 [MGP_CAROLIEiJ_G0017941] or Gfm2 [MGP_CAROLIEiJ_G0018814] or Entpd4 [MGP_CAROLIEiJ_G0019464] or MGP_CAROLIEiJ_G0019465 or Dnm1l [MGP_CAROLIEiJ_G0020492] or Entpd1 [MGP_CAROLIEiJ_G0022942] or Entpd8 [MGP_CAROLIEiJ_G0023247] or Entpd2 [MGP_CAROLIEiJ_G0023271] or Dnm1 [MGP_CAROLIEiJ_G0023429] or Entpd6 [MGP_CAROLIEiJ_G0024427] or MGP_CAROLIEiJ_G0024797 or Gfm1 [MGP_CAROLIEiJ_G0025052] or Efl1 [MGP_CAROLIEiJ_G0029936] or Tufm [MGP_CAROLIEiJ_G0030448] or MGP_CAROLIEiJ_G0030449 or Dnm2 [MGP_CAROLIEiJ_G0031873] or Entpd3 [MGP_CAROLIEiJ_G0032818]
   Evidence: PMID 15652174, 16752921, 17095758

12. HMR_4180, EC 2.7.1.48
   ATP + cytidine => ADP + CMP + H+  (cytosol)
   Genes: Uck2 [MGP_CAROLIEiJ_G0014822] or Uck1 [MGP_CAROLIEiJ_G0023426] or Uckl1 [MGP_CAROLIEiJ_G0024812]
   Evidence: PMID 132087, 64250

13. HMR_4185, EC 2.7.7.4
   ATP + H+ + sulfate => adenylyl sulfate + PPi  (cytosol)
   Genes: Papss2 [MGP_CAROLIEiJ_G0022877] or Papss1 [MGP_CAROLIEiJ_G0025641]
   Evidence: PMID 10679223

14. HMR_4186, EC 2.7.1.25
   adenylyl sulfate + ATP => ADP + H+ + PAPS  (cytosol)
   Genes: Papss2 [MGP_CAROLIEiJ_G0022877] or Papss1 [MGP_CAROLIEiJ_G0025641]
   Evidence: PMID 10679223, 11931637

15. HMR_4342, EC 3.6.1.5, 3.6.1.6
   H2O + IDP => H+ + IMP + Pi  (extracellular)
   Genes: Cant1 [MGP_CAROLIEiJ_G0017484] or Entpd5 [MGP_CAROLIEiJ_G0017941] or Entpd4 [MGP_CAROLIEiJ_G0019464] or MGP_CAROLIEiJ_G0019465 or Entpd1 [MGP_CAROLIEiJ_G0022942] or Entpd8 [MGP_CAROLIEiJ_G0023247] or Entpd2 [MGP_CAROLIEiJ_G0023271] or Entpd6 [MGP_CAROLIEiJ_G0024427] or Entpd3 [MGP_CAROLIEiJ_G0032818]
   Evidence: PMID 15652174, 16752921, 17095758

16. HMR_4344, EC 1.3.1.1
   5,6-Dihydrouracil + NAD+ <=> H+ + NADH + uracil  (cytosol)
   Evidence: PMID 1260500

17. HMR_4680, EC 2.4.2.3
   2-deoxy-D-ribose-1-phosphate + uracil <=> deoxyuridine + Pi  (cytosol)
   Genes: Upp1 [MGP_CAROLIEiJ_G0016091] or Upp2 [MGP_CAROLIEiJ_G0023574]
   Evidence: PMID 14038100, 14156740, 6198074, 7838140

18. HMR_4641, EC 2.7.1.21
   ATP + deoxyuridine => ADP + dUMP + H+  (cytosol)
   Genes: MGP_CAROLIEiJ_G0017471
   Evidence: PMID 1063125, 16630572, 3457791

19. HMR_4483, EC 2.7.1.21
   ATP + thymidine => ADP + dTMP + H+  (mitochondria)
   Genes: Tk2 [MGP_CAROLIEiJ_G0031440]
   Evidence: PMID 1063125, 14519855, 3457791

20. HMR_4516, EC 3.6.1.12
   dCDP + H2O => dCMP + H+ + Pi  (cytosol)
   Genes: Dctpp1 [MGP_CAROLIEiJ_G0030495]
   Evidence: PMID 6121703

21. HMR_4507, EC 3.5.4.12
   dCMP + H2O => dUMP + NH3  (cytosol)
   Genes: Dctd [MGP_CAROLIEiJ_G0031048]
   Evidence: PMID 8448179

22. HMR_8450, EC 2.7.4.14
   dCDP + dGDP <=> dCMP + dGTP  (cytosol)
   Genes: Cmpk1 [MGP_CAROLIEiJ_G0026302]

23. HMR_8452, EC 2.7.4.14
   2 dCDP <=> dCMP + dCTP  (cytosol)
   Genes: Cmpk1 [MGP_CAROLIEiJ_G0026302]

24. HMR_8454, EC 2.7.4.14
   dADP + dCDP <=> dATP + dCMP  (cytosol)
   Genes: Cmpk1 [MGP_CAROLIEiJ_G0026302]

25. HMR_7160, EC 2.7.7.7
   0.3 dATP + 0.2 dCTP + 0.2 dGTP + 0.3 dTTP => DNA + PPi  (cytosol)
   Genes: (Pole3 [MGP_CAROLIEiJ_G0026084] and Pole4 [MGP_CAROLIEiJ_G0028530]) or (Pold2 [MGP_CAROLIEiJ_G0016061] and Pold4 [MGP_CAROLIEiJ_G0022501] and Pold1 [MGP_CAROLIEiJ_G0029665]) or (Pola2 [MGP_CAROLIEiJ_G0022577] and Pola1 [MGP_CAROLIEiJ_G0033229]) or (Pold2 [MGP_CAROLIEiJ_G0016061] and MGP_CAROLIEiJ_G0017801 and Pold4 [MGP_CAROLIEiJ_G0022501] and Pola2 [MGP_CAROLIEiJ_G0022577] and Pole3 [MGP_CAROLIEiJ_G0026084] and Pole [MGP_CAROLIEiJ_G0027543] and Pole4 [MGP_CAROLIEiJ_G0028530] and Pold1 [MGP_CAROLIEiJ_G0029665] and Pola1 [MGP_CAROLIEiJ_G0033229]) or MGP_CAROLIEiJ_G0015248 or Polm [MGP_CAROLIEiJ_G0016059] or Mybbp1a [MGP_CAROLIEiJ_G0016674] or MGP_CAROLIEiJ_G0017328 or MGP_CAROLIEiJ_G0018689 or Polk [MGP_CAROLIEiJ_G0018805] or Polq [MGP_CAROLIEiJ_G0020725] or Polh [MGP_CAROLIEiJ_G0021660] or Poli [MGP_CAROLIEiJ_G0022388] or Poll [MGP_CAROLIEiJ_G0023016] or MGP_CAROLIEiJ_G0027126 or Rfc5 [MGP_CAROLIEiJ_G0027644] or Polg [MGP_CAROLIEiJ_G0029880] or MGP_CAROLIEiJ_G0030901

26. HMR_7163, EC 3.1.11.2
   DNA + H2O => 0.3 dAMP + 0.2 dCMP + 0.2 dGMP + 0.3 dTMP + H+  (cytosol)
   Genes: (Rad1 [MGP_CAROLIEiJ_G0019666] and Rad9a [MGP_CAROLIEiJ_G0022499]) or MGP_CAROLIEiJ_G0032713 or MGP_CAROLIEiJ_G0032714 or MGP_CAROLIEiJ_G0032715 or Trex2 [MGP_CAROLIEiJ_G0033149]

27. HMR_7802, EC 2.7.4.3
   2 dADP <=> dAMP + dATP  (cytosol)
   Genes: Ak5 [MGP_CAROLIEiJ_G0025745]

28. HMR_7869, EC 2.7.4.14
   dADP + UDP <=> dATP + UMP  (cytosol)
   Genes: Cmpk1 [MGP_CAROLIEiJ_G0026302]

29. HMR_8469, EC 2.7.4.14
   CDP + dADP <=> CMP + dATP  (cytosol)
   Genes: Cmpk1 [MGP_CAROLIEiJ_G0026302]

30. HMR_7863, EC 2.7.4.14
   CDP + UDP <=> CTP + UMP  (cytosol)
   Genes: Cmpk1 [MGP_CAROLIEiJ_G0026302]

31. HMR_7161, EC 2.7.7.6, 2.7.7.19, 2.7.7.52
   0.18 ATP + 0.3 CTP + 0.34 GTP + 0.18 UTP => PPi + RNA  (cytosol)
   Genes: (Papolg [MGP_CAROLIEiJ_G0016144] or Papola [MGP_CAROLIEiJ_G0018093] or Tent2 [MGP_CAROLIEiJ_G0018777] or Papolb [MGP_CAROLIEiJ_G0027962]) and (Tut7 [MGP_CAROLIEiJ_G0018612] or Tut1 [MGP_CAROLIEiJ_G0022670] or Tut4 [MGP_CAROLIEiJ_G0026268]) and Polrmt [MGP_CAROLIEiJ_G0015538] and Polr2e [MGP_CAROLIEiJ_G0015561] and Polr3b [MGP_CAROLIEiJ_G0015677] and Polr2a [MGP_CAROLIEiJ_G0016587] and Polr3a [MGP_CAROLIEiJ_G0019016] and Polr3d [MGP_CAROLIEiJ_G0019481] and Polr2f [MGP_CAROLIEiJ_G0020006] and Polr3h [MGP_CAROLIEiJ_G0020063] and Polr2h [MGP_CAROLIEiJ_G0020589] and Polr1h [MGP_CAROLIEiJ_G0021560] and MGP_CAROLIEiJ_G0021662 and Mtpap [MGP_CAROLIEiJ_G0021969] and Polr2d [MGP_CAROLIEiJ_G0022066] and Polr2g [MGP_CAROLIEiJ_G0022653] and MGP_CAROLIEiJ_G0024281 and Polr3f [MGP_CAROLIEiJ_G0024385] and Polr3k [MGP_CAROLIEiJ_G0024823] and Polr3c [MGP_CAROLIEiJ_G0025390] and Polr1e [MGP_CAROLIEiJ_G0025967] and Polr2b [MGP_CAROLIEiJ_G0027329] and MGP_CAROLIEiJ_G0028034 and Polr1a [MGP_CAROLIEiJ_G0028494] and Polr2i [MGP_CAROLIEiJ_G0029507] and Polr3e [MGP_CAROLIEiJ_G0030401] and Polr2l [MGP_CAROLIEiJ_G0030702] and Polr2c [MGP_CAROLIEiJ_G0031409]

32. HMR_7164, EC 3.1.11.2
   H2O + RNA => 0.18 AMP + 0.3 CMP + 0.34 GMP + H+ + 0.18 UMP  (cytosol)
   Genes: (Rad1 [MGP_CAROLIEiJ_G0019666] and Rad9a [MGP_CAROLIEiJ_G0022499]) or MGP_CAROLIEiJ_G0032713 or MGP_CAROLIEiJ_G0032714 or MGP_CAROLIEiJ_G0032715 or Trex2 [MGP_CAROLIEiJ_G0033149]

33. HMR_7865, EC 2.7.4.14
   2 UDP <=> UMP + UTP  (cytosol)
   Genes: Cmpk1 [MGP_CAROLIEiJ_G0026302]

34. HMR_7867, EC 2.7.4.14
   GDP + UDP <=> GTP + UMP  (cytosol)
   Genes: Cmpk1 [MGP_CAROLIEiJ_G0026302]

35. HMR_7871, EC 2.7.4.14
   dCDP + UDP <=> dCTP + UMP  (cytosol)
   Genes: Cmpk1 [MGP_CAROLIEiJ_G0026302]

36. HMR_8471, EC 2.7.4.14
   CDP + dCDP <=> CMP + dCTP  (cytosol)
   Genes: Cmpk1 [MGP_CAROLIEiJ_G0026302]

37. HMR_7873, EC 2.7.4.14
   dGDP + UDP <=> dGTP + UMP  (cytosol)
   Genes: Cmpk1 [MGP_CAROLIEiJ_G0026302]

38. HMR_8448, EC 2.7.4.14
   CDP + dGDP <=> CMP + dGTP  (cytosol)
   Genes: Cmpk1 [MGP_CAROLIEiJ_G0026302]

39. HMR_8456, EC 2.7.4.14
   dCDP + UDP <=> dCMP + UTP  (cytosol)
   Genes: Cmpk1 [MGP_CAROLIEiJ_G0026302]

40. HMR_8461, EC 2.7.4.3
   dCDP + GDP <=> dCMP + GTP  (cytosol)
   Genes: Ak5 [MGP_CAROLIEiJ_G0025745]

41. HMR_8463, EC 2.7.4.14
   CDP + dCDP <=> CTP + dCMP  (cytosol)
   Genes: Cmpk1 [MGP_CAROLIEiJ_G0026302]

42. HMR_8465, EC 2.7.4.14
   2 CDP <=> CMP + CTP  (cytosol)
   Genes: Cmpk1 [MGP_CAROLIEiJ_G0026302]

43. HMR_8467, EC 2.7.4.14
   CDP + UDP <=> CMP + UTP  (cytosol)
   Genes: Cmpk1 [MGP_CAROLIEiJ_G0026302]

44. HMR_4601, EC 2.7.1.113
   ATP + deoxyguanosine => ADP + dGMP + H+  (mitochondria)
   Genes: Dguok [MGP_CAROLIEiJ_G0028557]
   Evidence: PMID 15748706

45. HMR_8481
   dADP + dGDP <=> dATP + dGMP  (mitochondria)

46. HMR_4633, EC 2.7.1.76
   ATP + deoxyadenosine => ADP + dAMP + H+  (cytosol)
   Genes: Ada [MGP_CAROLIEiJ_G0024622]
   Evidence: PMID 11812127, 202960

47. HMR_4806, EC 2.1.2.2
   10-formyl-THF + GAR => H+ + N-formyl-GAR + THF  (cytosol)
   Genes: Gart [MGP_CAROLIEiJ_G0020964]
   Evidence: PMID 11381136, 4084560, 9265631

48. HMR_5394, EC 3.5.4.15
   guanosine + H2O => NH3 + xanthosine  (cytosol)
   Evidence: PMID 10348987, 14725335

49. HMR_7162, EC 2.7.7.8
   0.18 ADP + 0.3 CDP + 0.34 GDP + 0.18 UDP => Pi + RNA  (cytosol)
   Genes: (Papolg [MGP_CAROLIEiJ_G0016144] or Papola [MGP_CAROLIEiJ_G0018093] or Tent2 [MGP_CAROLIEiJ_G0018777] or Papolb [MGP_CAROLIEiJ_G0027962]) and (Tut7 [MGP_CAROLIEiJ_G0018612] or Tut1 [MGP_CAROLIEiJ_G0022670] or Tut4 [MGP_CAROLIEiJ_G0026268]) and Polrmt [MGP_CAROLIEiJ_G0015538] and Polr2e [MGP_CAROLIEiJ_G0015561] and Polr3b [MGP_CAROLIEiJ_G0015677] and Polr2a [MGP_CAROLIEiJ_G0016587] and Polr3a [MGP_CAROLIEiJ_G0019016] and Polr3d [MGP_CAROLIEiJ_G0019481] and Polr2f [MGP_CAROLIEiJ_G0020006] and Polr3h [MGP_CAROLIEiJ_G0020063] and Polr2h [MGP_CAROLIEiJ_G0020589] and Polr1h [MGP_CAROLIEiJ_G0021560] and MGP_CAROLIEiJ_G0021662 and Mtpap [MGP_CAROLIEiJ_G0021969] and Polr2d [MGP_CAROLIEiJ_G0022066] and Polr2g [MGP_CAROLIEiJ_G0022653] and MGP_CAROLIEiJ_G0024281 and Polr3f [MGP_CAROLIEiJ_G0024385] and Polr3k [MGP_CAROLIEiJ_G0024823] and Polr3c [MGP_CAROLIEiJ_G0025390] and Polr1e [MGP_CAROLIEiJ_G0025967] and Polr2b [MGP_CAROLIEiJ_G0027329] and MGP_CAROLIEiJ_G0028034 and Polr1a [MGP_CAROLIEiJ_G0028494] and Polr2i [MGP_CAROLIEiJ_G0029507] and Polr3e [MGP_CAROLIEiJ_G0030401] and Polr2l [MGP_CAROLIEiJ_G0030702] and Polr2c [MGP_CAROLIEiJ_G0031409]

50. HMR_7713, EC 3.1.3.5
   AMP + H2O => adenosine + Pi  (lysosome)
   Genes: Nt5m [MGP_CAROLIEiJ_G0016446] or Nt5c3b [MGP_CAROLIEiJ_G0017172] or Nt5c [MGP_CAROLIEiJ_G0017406] or Nt5c1b [MGP_CAROLIEiJ_G0017610] or Nt5c2 [MGP_CAROLIEiJ_G0023046] or Nt5c1a [MGP_CAROLIEiJ_G0026433] or Nt5c3a [MGP_CAROLIEiJ_G0028425] or MGP_CAROLIEiJ_G0032506

51. HMR_7716, EC 3.1.3.5
   H2O + UMP => Pi + uridine  (lysosome)
   Genes: Nt5m [MGP_CAROLIEiJ_G0016446] or Nt5c3b [MGP_CAROLIEiJ_G0017172] or Nt5c [MGP_CAROLIEiJ_G0017406] or Nt5c1b [MGP_CAROLIEiJ_G0017610] or Nt5c2 [MGP_CAROLIEiJ_G0023046] or Nt5c1a [MGP_CAROLIEiJ_G0026433] or Nt5c3a [MGP_CAROLIEiJ_G0028425] or MGP_CAROLIEiJ_G0032506

52. HMR_7721, EC 3.1.3.5
   CMP + H2O => cytidine + Pi  (lysosome)
   Genes: Nt5m [MGP_CAROLIEiJ_G0016446] or Nt5c3b [MGP_CAROLIEiJ_G0017172] or Nt5c [MGP_CAROLIEiJ_G0017406] or Nt5c1b [MGP_CAROLIEiJ_G0017610] or Nt5c2 [MGP_CAROLIEiJ_G0023046] or Nt5c1a [MGP_CAROLIEiJ_G0026433] or Nt5c3a [MGP_CAROLIEiJ_G0028425] or MGP_CAROLIEiJ_G0032506

53. HMR_7725, EC 3.1.3.-
   dTMP + H2O => Pi + thymidine  (lysosome)
   Genes: Nt5m [MGP_CAROLIEiJ_G0016446] or Nt5c3b [MGP_CAROLIEiJ_G0017172] or Nt5c [MGP_CAROLIEiJ_G0017406] or Nt5c1b [MGP_CAROLIEiJ_G0017610] or Nt5c2 [MGP_CAROLIEiJ_G0023046] or Nt5c1a [MGP_CAROLIEiJ_G0026433] or Nt5c3a [MGP_CAROLIEiJ_G0028425] or MGP_CAROLIEiJ_G0032506

54. HMR_7728, EC 3.1.3.5
   GMP + H2O => guanosine + Pi  (lysosome)
   Genes: Nt5m [MGP_CAROLIEiJ_G0016446] or Nt5c3b [MGP_CAROLIEiJ_G0017172] or Nt5c [MGP_CAROLIEiJ_G0017406] or Nt5c1b [MGP_CAROLIEiJ_G0017610] or Nt5c2 [MGP_CAROLIEiJ_G0023046] or Nt5c1a [MGP_CAROLIEiJ_G0026433] or Nt5c3a [MGP_CAROLIEiJ_G0028425] or MGP_CAROLIEiJ_G0032506

55. HMR_7800, EC 2.7.4.3
   ADP + GDP <=> AMP + GTP  (cytosol)
   Genes: Ak5 [MGP_CAROLIEiJ_G0025745]

56. HMR_7801, EC 2.7.4.10
   ADP + GDP <=> AMP + GTP  (mitochondria)
   Genes: Ak3 [MGP_CAROLIEiJ_G0022852]

57. HMR_7866, EC 2.7.4.14
   2 UDP <=> UMP + UTP  (nucleus)
   Genes: Cmpk1 [MGP_CAROLIEiJ_G0026302]

58. HMR_7864, EC 2.7.4.14
   CDP + UDP <=> CTP + UMP  (nucleus)
   Genes: Cmpk1 [MGP_CAROLIEiJ_G0026302]

59. HMR_7885, EC 2.7.4.6
   ADP + CTP <=> ATP + CDP  (nucleus)
   Genes: MGP_CAROLIEiJ_G0016970 or MGP_CAROLIEiJ_G0016971 or MGP_CAROLIEiJ_G0016972

60. HMR_8449, EC 2.7.4.14
   CDP + dGDP <=> CMP + dGTP  (nucleus)
   Genes: Cmpk1 [MGP_CAROLIEiJ_G0026302]

61. HMR_7874, EC 2.7.4.14
   dGDP + UDP <=> dGTP + UMP  (nucleus)
   Genes: Cmpk1 [MGP_CAROLIEiJ_G0026302]

62. HMR_7888, EC 2.7.4.6
   ADP + dGTP <=> ATP + dGDP  (nucleus)
   Genes: MGP_CAROLIEiJ_G0016970 or MGP_CAROLIEiJ_G0016971 or MGP_CAROLIEiJ_G0016972

63. HMR_8451, EC 2.7.4.14
   dCDP + dGDP <=> dCMP + dGTP  (nucleus)
   Genes: Cmpk1 [MGP_CAROLIEiJ_G0026302]

64. HMR_8453, EC 2.7.4.14
   2 dCDP <=> dCMP + dCTP  (nucleus)
   Genes: Cmpk1 [MGP_CAROLIEiJ_G0026302]

65. HMR_8455, EC 2.7.4.14
   dADP + dCDP <=> dATP + dCMP  (nucleus)
   Genes: Cmpk1 [MGP_CAROLIEiJ_G0026302]

66. HMR_7870, EC 2.7.4.14
   dADP + UDP <=> dATP + UMP  (nucleus)
   Genes: Cmpk1 [MGP_CAROLIEiJ_G0026302]

67. HMR_7892, EC 2.7.4.6
   ADP + dATP <=> ATP + dADP  (nucleus)
   Genes: MGP_CAROLIEiJ_G0016970 or MGP_CAROLIEiJ_G0016971 or MGP_CAROLIEiJ_G0016972

68. HMR_8470, EC 2.7.4.14
   CDP + dADP <=> CMP + dATP  (nucleus)
   Genes: Cmpk1 [MGP_CAROLIEiJ_G0026302]

69. HMR_7868, EC 2.7.4.14
   GDP + UDP <=> GTP + UMP  (nucleus)
   Genes: Cmpk1 [MGP_CAROLIEiJ_G0026302]

70. HMR_7872, EC 2.7.4.14
   dCDP + UDP <=> dCTP + UMP  (nucleus)
   Genes: Cmpk1 [MGP_CAROLIEiJ_G0026302]

71. HMR_7891, EC 2.7.4.6
   ADP + dCTP <=> ATP + dCDP  (nucleus)
   Genes: MGP_CAROLIEiJ_G0016970 or MGP_CAROLIEiJ_G0016971 or MGP_CAROLIEiJ_G0016972

72. HMR_8457, EC 2.7.4.14
   dCDP + UDP <=> dCMP + UTP  (nucleus)
   Genes: Cmpk1 [MGP_CAROLIEiJ_G0026302]

73. HMR_8459, EC 2.7.4.14
   ADP + dCDP <=> ATP + dCMP  (nucleus)
   Genes: Cmpk1 [MGP_CAROLIEiJ_G0026302]

74. HMR_8460, EC 2.7.4.14
   CDP + dCDP <=> CTP + dCMP  (nucleus)
   Genes: Cmpk1 [MGP_CAROLIEiJ_G0026302]

75. HMR_8466, EC 2.7.4.14
   2 CDP <=> CMP + CTP  (nucleus)
   Genes: Cmpk1 [MGP_CAROLIEiJ_G0026302]

76. HMR_8462, EC 2.7.4.14
   dCDP + GDP <=> dCMP + GTP  (nucleus)
   Genes: Cmpk1 [MGP_CAROLIEiJ_G0026302]

77. HMR_8478, EC 2.7.1.74
   ADP + dCMP + H+ <=> ATP + deoxycytidine  (nucleus)
   Genes: Dck [MGP_CAROLIEiJ_G0027379]

78. HMR_8479, EC 2.7.1.74
   dCMP + H+ + UDP <=> deoxycytidine + UTP  (nucleus)
   Genes: Dck [MGP_CAROLIEiJ_G0027379]

79. HMR_8480, EC 3.5.4.5
   deoxycytidine + H2O => deoxyuridine + NH3  (nucleus)
   Genes: MGP_CAROLIEiJ_G0028824

80. HMR_7884, EC 2.7.4.6
   ADP + UTP <=> ATP + UDP  (nucleus)
   Genes: MGP_CAROLIEiJ_G0016970 or MGP_CAROLIEiJ_G0016971 or MGP_CAROLIEiJ_G0016972

81. HMR_8468, EC 2.7.4.14
   CDP + UDP <=> CMP + UTP  (nucleus)
   Genes: Cmpk1 [MGP_CAROLIEiJ_G0026302]

82. HMR_8472, EC 2.7.4.14
   CDP + dCDP <=> CMP + dCTP  (nucleus)
   Genes: Cmpk1 [MGP_CAROLIEiJ_G0026302]

83. HMR_7876, EC 2.7.4.14
   ADP + UDP <=> ATP + UMP  (nucleus)
   Genes: Cmpk1 [MGP_CAROLIEiJ_G0026302]

84. HMR_8458, EC 2.7.4.14
   ADP + CDP <=> ATP + CMP  (nucleus)
   Genes: Cmpk1 [MGP_CAROLIEiJ_G0026302]

85. HMR_8464, EC 2.7.4.14
   CDP + GDP <=> CMP + GTP  (nucleus)
   Genes: Cmpk1 [MGP_CAROLIEiJ_G0026302]

86. HMR_7875, EC 2.7.4.14
   ADP + UDP <=> ATP + UMP  (mitochondria)
   Genes: Cmpk2 [MGP_CAROLIEiJ_G0017654]

87. HMR_7717
   H2O + UMP => Pi + uridine  (mitochondria)
   Genes: Nt5m [MGP_CAROLIEiJ_G0016446] or Nt5c3b [MGP_CAROLIEiJ_G0017172] or Nt5c [MGP_CAROLIEiJ_G0017406] or Nt5c1b [MGP_CAROLIEiJ_G0017610] or Nt5c2 [MGP_CAROLIEiJ_G0023046] or Nt5c1a [MGP_CAROLIEiJ_G0026433] or Nt5c3a [MGP_CAROLIEiJ_G0028425] or MGP_CAROLIEiJ_G0032506

88. HMR_7878, EC 2.7.4.6
   ADP + dITP <=> ATP + dIDP  (cytosol)
   Genes: Nme7 [MGP_CAROLIEiJ_G0014796] or MGP_CAROLIEiJ_G0016970 or MGP_CAROLIEiJ_G0016971 or MGP_CAROLIEiJ_G0016972 or Nme3 [MGP_CAROLIEiJ_G0021215] or Nme4 [MGP_CAROLIEiJ_G0021271] or Nme5 [MGP_CAROLIEiJ_G0022091] or Nme6 [MGP_CAROLIEiJ_G0032721]

89. HMR_7879, EC 3.6.1.19
   dITP + H2O => dIMP + H+ + PPi  (cytosol)
   Genes: Itpa [MGP_CAROLIEiJ_G0024312]

90. HMR_7880, EC 3.1.3.-
   dIMP + H2O => deoxyinosine + Pi  (cytosol)
   Genes: Nt5c [MGP_CAROLIEiJ_G0017406]

91. HMR_7881, EC 2.7.4.6
   ADP + dITP <=> ATP + dIDP  (nucleus)
   Genes: MGP_CAROLIEiJ_G0016970 or MGP_CAROLIEiJ_G0016971 or MGP_CAROLIEiJ_G0016972

92. HMR_7882, EC 2.7.4.6
   ADP + GTP <=> ATP + GDP  (nucleus)
   Genes: MGP_CAROLIEiJ_G0016970 or MGP_CAROLIEiJ_G0016971 or MGP_CAROLIEiJ_G0016972

93. HMR_7883, EC 2.7.4.6
   ADP + UTP <=> ATP + UDP  (mitochondria)
   Genes: Nme7 [MGP_CAROLIEiJ_G0014796] or MGP_CAROLIEiJ_G0016970 or MGP_CAROLIEiJ_G0016971 or MGP_CAROLIEiJ_G0016972 or Nme3 [MGP_CAROLIEiJ_G0021215] or Nme4 [MGP_CAROLIEiJ_G0021271] or Nme5 [MGP_CAROLIEiJ_G0022091] or Nme6 [MGP_CAROLIEiJ_G0032721]

94. HMR_7886, EC 2.7.4.6
   ADP + dTTP <=> ATP + dTDP  (mitochondria)
   Genes: Nme7 [MGP_CAROLIEiJ_G0014796] or MGP_CAROLIEiJ_G0016970 or MGP_CAROLIEiJ_G0016971 or MGP_CAROLIEiJ_G0016972 or Nme3 [MGP_CAROLIEiJ_G0021215] or Nme4 [MGP_CAROLIEiJ_G0021271] or Nme5 [MGP_CAROLIEiJ_G0022091] or Nme6 [MGP_CAROLIEiJ_G0032721]

95. HMR_7887, EC 2.7.4.6
   ADP + dTTP <=> ATP + dTDP  (nucleus)
   Genes: MGP_CAROLIEiJ_G0016970 or MGP_CAROLIEiJ_G0016971 or MGP_CAROLIEiJ_G0016972

96. HMR_7889, EC 2.7.4.6
   ADP + dUTP <=> ATP + dUDP  (nucleus)
   Genes: MGP_CAROLIEiJ_G0016970 or MGP_CAROLIEiJ_G0016971 or MGP_CAROLIEiJ_G0016972

97. HMR_7890, EC 2.7.4.6
   ADP + dCTP <=> ATP + dCDP  (mitochondria)
   Genes: Nme7 [MGP_CAROLIEiJ_G0014796] or MGP_CAROLIEiJ_G0016970 or MGP_CAROLIEiJ_G0016971 or MGP_CAROLIEiJ_G0016972 or Nme3 [MGP_CAROLIEiJ_G0021215] or Nme4 [MGP_CAROLIEiJ_G0021271] or Nme5 [MGP_CAROLIEiJ_G0022091] or Nme6 [MGP_CAROLIEiJ_G0032721]

98. HMR_7893, EC 2.7.4.6
   ADP + ITP <=> ATP + IDP  (nucleus)
   Genes: MGP_CAROLIEiJ_G0016970 or MGP_CAROLIEiJ_G0016971 or MGP_CAROLIEiJ_G0016972

99. HMR_7894, EC 2.7.4.6
   ADP + dITP <=> ATP + dIDP  (mitochondria)
   Genes: Nme7 [MGP_CAROLIEiJ_G0014796] or MGP_CAROLIEiJ_G0016970 or MGP_CAROLIEiJ_G0016971 or MGP_CAROLIEiJ_G0016972 or Nme3 [MGP_CAROLIEiJ_G0021215] or Nme4 [MGP_CAROLIEiJ_G0021271] or Nme5 [MGP_CAROLIEiJ_G0022091] or Nme6 [MGP_CAROLIEiJ_G0032721]

100. HMR_7895, EC 2.7.4.6
   ADP + ITP <=> ATP + IDP  (mitochondria)
   Genes: Nme7 [MGP_CAROLIEiJ_G0014796] or MGP_CAROLIEiJ_G0016970 or MGP_CAROLIEiJ_G0016971 or MGP_CAROLIEiJ_G0016972 or Nme3 [MGP_CAROLIEiJ_G0021215] or Nme4 [MGP_CAROLIEiJ_G0021271] or Nme5 [MGP_CAROLIEiJ_G0022091] or Nme6 [MGP_CAROLIEiJ_G0032721]

101. HMR_8083, EC 3.1.4.35
   cGMP + H2O => GMP + H+  (nucleus)
   Genes: Pde6d [MGP_CAROLIEiJ_G0014366] or Pde7b [MGP_CAROLIEiJ_G0015159] or Pde6g [MGP_CAROLIEiJ_G0017517] or Pde8b [MGP_CAROLIEiJ_G0018793] or Pde4d [MGP_CAROLIEiJ_G0018881] or Pde1b [MGP_CAROLIEiJ_G0020382] or Pde10a [MGP_CAROLIEiJ_G0021060] or Pde9a [MGP_CAROLIEiJ_G0021367] or Pde6a [MGP_CAROLIEiJ_G0022322] or Pde6c [MGP_CAROLIEiJ_G0022923] or Pde11a [MGP_CAROLIEiJ_G0023683] or Pde1a [MGP_CAROLIEiJ_G0023703] or Pde7a [MGP_CAROLIEiJ_G0024870] or Pde5a [MGP_CAROLIEiJ_G0025596] or Pde4b [MGP_CAROLIEiJ_G0026213] or Pde6b [MGP_CAROLIEiJ_G0027518] or Pde1c [MGP_CAROLIEiJ_G0028420] or Pde6h [MGP_CAROLIEiJ_G0029005] or Pde3a [MGP_CAROLIEiJ_G0029025] or Pde8a [MGP_CAROLIEiJ_G0029917] or Pde2a [MGP_CAROLIEiJ_G0030062] or MGP_CAROLIEiJ_G0030074 or Pde3b [MGP_CAROLIEiJ_G0030348] or Pde4c [MGP_CAROLIEiJ_G0031162] or Pde4a [MGP_CAROLIEiJ_G0031863]

102. HMR_8085, EC 3.1.4.17
   cGMP + H2O => GMP + H+  (Golgi apparatus)
   Genes: Pde6d [MGP_CAROLIEiJ_G0014366] or Pde7b [MGP_CAROLIEiJ_G0015159] or Pde6g [MGP_CAROLIEiJ_G0017517] or Pde8b [MGP_CAROLIEiJ_G0018793] or Pde4d [MGP_CAROLIEiJ_G0018881] or Pde1b [MGP_CAROLIEiJ_G0020382] or Pde10a [MGP_CAROLIEiJ_G0021060] or Pde9a [MGP_CAROLIEiJ_G0021367] or Pde6a [MGP_CAROLIEiJ_G0022322] or Pde6c [MGP_CAROLIEiJ_G0022923] or Pde11a [MGP_CAROLIEiJ_G0023683] or Pde1a [MGP_CAROLIEiJ_G0023703] or Pde7a [MGP_CAROLIEiJ_G0024870] or Pde5a [MGP_CAROLIEiJ_G0025596] or Pde4b [MGP_CAROLIEiJ_G0026213] or Pde6b [MGP_CAROLIEiJ_G0027518] or Pde1c [MGP_CAROLIEiJ_G0028420] or Pde6h [MGP_CAROLIEiJ_G0029005] or Pde3a [MGP_CAROLIEiJ_G0029025] or Pde8a [MGP_CAROLIEiJ_G0029917] or Pde2a [MGP_CAROLIEiJ_G0030062] or MGP_CAROLIEiJ_G0030074 or Pde3b [MGP_CAROLIEiJ_G0030348] or Pde4c [MGP_CAROLIEiJ_G0031162] or Pde4a [MGP_CAROLIEiJ_G0031863]

103. HMR_8087, EC 3.1.4.17
   cAMP + H2O => AMP + H+  (Golgi apparatus)
   Genes: Pde6d [MGP_CAROLIEiJ_G0014366] or Pde7b [MGP_CAROLIEiJ_G0015159] or Pde6g [MGP_CAROLIEiJ_G0017517] or Pde8b [MGP_CAROLIEiJ_G0018793] or Pde4d [MGP_CAROLIEiJ_G0018881] or Pde1b [MGP_CAROLIEiJ_G0020382] or Pde10a [MGP_CAROLIEiJ_G0021060] or Pde9a [MGP_CAROLIEiJ_G0021367] or Pde6a [MGP_CAROLIEiJ_G0022322] or Pde6c [MGP_CAROLIEiJ_G0022923] or Pde11a [MGP_CAROLIEiJ_G0023683] or Pde1a [MGP_CAROLIEiJ_G0023703] or Pde7a [MGP_CAROLIEiJ_G0024870] or Pde5a [MGP_CAROLIEiJ_G0025596] or Pde4b [MGP_CAROLIEiJ_G0026213] or Pde6b [MGP_CAROLIEiJ_G0027518] or Pde1c [MGP_CAROLIEiJ_G0028420] or Pde6h [MGP_CAROLIEiJ_G0029005] or Pde3a [MGP_CAROLIEiJ_G0029025] or Pde8a [MGP_CAROLIEiJ_G0029917] or Pde2a [MGP_CAROLIEiJ_G0030062] or MGP_CAROLIEiJ_G0030074 or Pde3b [MGP_CAROLIEiJ_G0030348] or Pde4c [MGP_CAROLIEiJ_G0031162] or Pde4a [MGP_CAROLIEiJ_G0031863]

104. HMR_8443, EC 3.6.1.13
   ADP-glucose + H2O => AMP + glucose-1-phosphate + 2 H+  (cytosol)
   Genes: Adprm [MGP_CAROLIEiJ_G0016519] or MGP_CAROLIEiJ_G0023153 or Nudt9 [MGP_CAROLIEiJ_G0027473]

105. HMR_8444, EC 3.6.1.13
   ADP-mannose + H2O => AMP + 2 H+ + mannose-1-phosphate  (cytosol)
   Genes: Adprm [MGP_CAROLIEiJ_G0016519] or MGP_CAROLIEiJ_G0023153 or Nudt9 [MGP_CAROLIEiJ_G0027473]

106. HMR_8445
   ATP + cytidine => ADP + CMP + H+  (mitochondria)
   Genes: Uck2 [MGP_CAROLIEiJ_G0014822] or Uck1 [MGP_CAROLIEiJ_G0023426] or Uckl1 [MGP_CAROLIEiJ_G0024812]

107. HMR_8446, EC 3.5.4.5
   cytidine + H2O => NH3 + uridine  (nucleus)
   Genes: MGP_CAROLIEiJ_G0028824

108. HMR_8473, EC 3.5.4.4
   deoxyadenosine + H2O => deoxyinosine + NH3  (extracellular)
   Genes: Ada [MGP_CAROLIEiJ_G0024622]

109. HMR_8474, EC 3.6.1.5, 3.6.1.6, 3.6.1.42
   ATP + 2 H2O => AMP + 2 H+ + 2 Pi  (extracellular)
   Genes: Cant1 [MGP_CAROLIEiJ_G0017484] or Entpd5 [MGP_CAROLIEiJ_G0017941] or Entpd4 [MGP_CAROLIEiJ_G0019464] or MGP_CAROLIEiJ_G0019465 or Entpd1 [MGP_CAROLIEiJ_G0022942] or Entpd8 [MGP_CAROLIEiJ_G0023247] or Entpd2 [MGP_CAROLIEiJ_G0023271] or Entpd6 [MGP_CAROLIEiJ_G0024427] or Entpd3 [MGP_CAROLIEiJ_G0032818]

110. HMR_8477
   ADP + dCMP + H+ <=> ATP + deoxycytidine  (mitochondria)
   Genes: Dck [MGP_CAROLIEiJ_G0027379]

111. HMR_8482, EC 1.8.1.9
   H+ + NADPH + oxidized thioredoxin => NADP+ + thioredoxin  (mitochondria)
   Genes: Txnrd1 [MGP_CAROLIEiJ_G0015666] or Txnrd2 [MGP_CAROLIEiJ_G0020546] or Txnrd3 [MGP_CAROLIEiJ_G0028638]

112. HMR_8483, EC 3.6.1.23
   dUTP + H2O => dUMP + H+ + PPi  (nucleus)
   Genes: Dut [MGP_CAROLIEiJ_G0024225]

113. HMR_8484
   ATP + inosine => ADP + H+ + IMP  (mitochondria)

114. HMR_8485, EC 3.6.1.6
   H2O + UDP => H+ + Pi + UMP  (Golgi apparatus)
   Genes: Cant1 [MGP_CAROLIEiJ_G0017484] or Entpd4 [MGP_CAROLIEiJ_G0019464] or MGP_CAROLIEiJ_G0019465 or Entpd6 [MGP_CAROLIEiJ_G0024427]

115. HMR_8486, EC 2.4.2.1
   adenosine + Pi <=> adenine + ribose-1-phosphate  (cytosol)
   Genes: Pnp [MGP_CAROLIEiJ_G0019211]

116. HMR_8487, EC 3.1.3.5
   H2O + UMP => Pi + uridine  (extracellular)
   Genes: Nt5c3a [MGP_CAROLIEiJ_G0028425] or MGP_CAROLIEiJ_G0032506

117. HMR_8488, EC 3.6.1.19
   H2O + XTP => H+ + PPi + xanthosine-5-phosphate  (cytosol)
   Genes: Itpa [MGP_CAROLIEiJ_G0024312]

118. HMR_8489, EC 3.6.1.19
   H2O + ITP => H+ + IMP + PPi  (cytosol)
   Genes: Itpa [MGP_CAROLIEiJ_G0024312]

119. HMR_8493, EC 3.1.3.2
   dCMP + H2O => deoxycytidine + Pi  (lysosome)
   Genes: Acp2 [MGP_CAROLIEiJ_G0023956]

120. HMR_8494, EC 3.1.3.2
   dAMP + H2O => deoxyadenosine + Pi  (lysosome)
   Genes: Acp2 [MGP_CAROLIEiJ_G0023956]

121. HMR_8495, EC 3.1.3.2
   dGMP + H2O => deoxyguanosine + Pi  (lysosome)
   Genes: Acp2 [MGP_CAROLIEiJ_G0023956]

122. ADPribose Diphosphatase, Mitochondrial (ADPRDPm), EC 3.6.1.13
   H2O + ADP-ribose => AMP + 2 H+ + ribose-5-phosphate  (mitochondria)
   Genes: Nudt9 [MGP_CAROLIEiJ_G0027473]
   Evidence: PMID 12427752, 12948489, 15347676

123. HMR_4640, EC 2.7.4.4, 2.7.4.9
   ATP + dUMP => ADP + dUDP  (mitochondria)
   Genes: Dtymk [MGP_CAROLIEiJ_G0014463]
   Evidence: PMID 13363863

124. HMR_6625, EC 2.7.1.21
   ATP + deoxyuridine => ADP + dUMP + H+  (mitochondria)
   Genes: Tk2 [MGP_CAROLIEiJ_G0031440]

125. HMR_6626, EC 3.1.3.-
   dUMP + H2O => deoxyuridine + Pi  (mitochondria)
   Genes: Nt5m [MGP_CAROLIEiJ_G0016446] or Nt5c [MGP_CAROLIEiJ_G0017406]